Dimethylallyl diphosphate biosynthesis in Letharia columbiana

Class: Isoprenoid biosynthesis. Proteins placed by automatic annotation (unreviewed entries).

Sub-pathway: dimethylallyl diphosphate from isopentenyl diphosphate
Step 1 of 1: isopentenyl-diphosphate Delta-isomerase (EC 5.3.3.2). Genes: HO173_007839 (A0A8H6L3E5)
  isopentenyl diphosphate = dimethylallyl diphosphate [RHEA:23284]
